Protein homeostasis > autophagy > phagophore expansion > ATG8/12-activating E1 protein (ATG7)
Lactuca sativa, MapMan bin assignment (PLAZA 5.0)

Identifier: 19.3.3.2
Parent bin: Protein homeostasis > autophagy > phagophore expansion

Genes assigned to this bin (1):
- Lsat_1_v5_gn_7_23000
